# Cell cycle organisation > cell cycle control > cyclin-dependent regulation > cyclin-dependent protein kinase complex > catalytic component CDKC

Organism: Oryza sativa ssp. indica
Source: MapMan bin assignment (PLAZA 5.0)

Genes assigned to this bin (2):
- OsR498G0816229000.01
- OsR498G0102734300.01

Identifier: 13.1.1.2.3
Parent bin: Cell cycle organisation > cell cycle control > cyclin-dependent regulation > cyclin-dependent protein kinase complex
